Organism: Paenibacillus antri. Proteins placed by automatic annotation (unreviewed entries).

Sub-pathway: D-glyceraldehyde 3-phosphate and acetaldehyde from 2-deoxy-alpha-D-ribose 1-phosphate
Step 2 of 2: deoxyribose-phosphate aldolase (EC 4.1.2.4). Genes: deoC (FE782_20070, A0A5R9G1V3)
  2-deoxy-D-ribose 5-phosphate = D-glyceraldehyde 3-phosphate + acetaldehyde [RHEA:12821]

Pathway: 2-deoxy-D-ribose 1-phosphate degradation (carbohydrate degradation) in Paenibacillus antri.
